Pathway: Arginine biosynthesis - Cystobacter fuscus
KEGG pathway cfus00220
Organism: Cystobacter fuscus (Prokaryotes > Bacteria > Myxococcota > Cystobacter)
Projected from a reference pathway through KEGG orthologs, so not all of it need apply to this organism.
Class: Metabolism > Amino acid metabolism

Ornithine biosynthesis, glutamate => ornithine (module M00028, complete in this genome):
1) L-Glutamate => N-Acetyl-L-glutamate. Acetyl-CoA + L-Glutamate <=> CoA + N-Acetyl-L-glutamate (R00259, EC 2.3.1.1). Catalysed by glutamate N-acetyltransferase / amino-acid N-acetyltransferase: CYFUS_002186, CYFUS_005530.
2) N-Acetyl-L-glutamate => N-Acetyl-L-glutamate 5-phosphate. ATP + N-Acetyl-L-glutamate <=> ADP + N-Acetyl-L-glutamate 5-phosphate (R02649, EC 2.7.2.8). Catalysed by acetylglutamate kinase: CYFUS_008833.
3) N-Acetyl-L-glutamate 5-phosphate => N-Acetyl-L-glutamate 5-semialdehyde. N-Acetyl-L-glutamate 5-semialdehyde + Orthophosphate + NADP+ <=> N-Acetyl-L-glutamate 5-phosphate + NADPH + H+ (R03443, EC 1.2.1.38). Catalysed by N-acetyl-gamma-glutamyl-phosphate reductase: CYFUS_005529.
4) N-Acetyl-L-glutamate 5-semialdehyde => N-Acetylornithine. N-Acetylornithine + 2-Oxoglutarate <=> N-Acetyl-L-glutamate 5-semialdehyde + L-Glutamate (R02283, EC 2.6.1.11). Catalysed by acetylornithine/N-succinyldiaminopimelate aminotransferase: CYFUS_006442.
5) N-Acetylornithine => L-Ornithine. N-Acetylornithine + H2O <=> Acetate + L-Ornithine (R00669, EC 3.5.1.16). Catalysed by acetylornithine deacetylase: CYFUS_001354. Alternatively: N-Acetylornithine + L-Glutamate <=> L-Ornithine + N-Acetyl-L-glutamate (R02282, EC 2.3.1.35). Catalysed by glutamate N-acetyltransferase / amino-acid N-acetyltransferase: CYFUS_002186, CYFUS_005530.

Arginine biosynthesis, ornithine => arginine (module M00844, complete in this genome):
1) Carbamoyl phosphate + L-Ornithine => L-Citrulline. Carbamoyl phosphate + L-Ornithine <=> Orthophosphate + L-Citrulline (R01398, EC 2.1.3.3). Catalysed by ornithine carbamoyltransferase: CYFUS_005533.
2) L-Citrulline + L-Aspartate => N-(L-Arginino)succinate. ATP + L-Citrulline + L-Aspartate <=> AMP + Diphosphate + N-(L-Arginino)succinate (R01954, EC 6.3.4.5). Catalysed by argininosuccinate synthase: CYFUS_005650.
3) N-(L-Arginino)succinate => L-Arginine + Fumarate. N-(L-Arginino)succinate <=> Fumarate + L-Arginine (R01086, EC 4.3.2.1). Catalysed by argininosuccinate lyase: CYFUS_005532, CYFUS_006568.

Ornithine-ammonia cycle (module M00978, partly present):
1) Ammonia => L-Glutamine. ATP + L-Glutamate + Ammonia <=> ADP + Orthophosphate + L-Glutamine (R00253, EC 6.3.1.2). Catalysed by glutamine synthetase: CYFUS_007850, CYFUS_009668.
2) L-Glutamine => Carbamoyl phosphate. 2 ATP + L-Glutamine + HCO3- + H2O <=> 2 ADP + Orthophosphate + L-Glutamate + Carbamoyl phosphate (R00575, EC 6.3.5.5). Catalysed by carbamoyl-phosphate synthase large subunit: CYFUS_005580; carbamoyl-phosphate synthase small subunit: CYFUS_004506.
3) Carbamoyl phosphate => L-Citrulline. Reaction R01398 (CYFUS_005533), as in step 1 of module M00844.
4) L-Citrulline => N-(L-Arginino)succinate. Reaction R01954 (CYFUS_005650), as in step 2 of module M00844.
5) N-(L-Arginino)succinate => L-Arginine. Reaction R01086 (CYFUS_005532, CYFUS_006568), as in step 3 of module M00844.
6) L-Arginine => CO2 + Ammonia. Reaction R13308. No gene is listed for this step.

Further reactions:
- N-Acetyl-L-citrulline => L-Citrulline. N-Acetyl-L-citrulline + H2O <=> Acetate + L-Citrulline (R09107, EC 3.5.1.16). Catalysed by acetylornithine deacetylase: CYFUS_001354.
- LysW-L-glutamyl 5-phosphate => LysW-L-glutamate 5-semialdehyde. LysW-L-glutamyl 5-phosphate + NADPH + H+ <=> LysW-L-glutamate 5-semialdehyde + NADP+ + Orthophosphate (R10931, EC 1.2.1.106). Catalysed by [amino group carrier protein]-6-phospho-L-2-aminoadipate/5-phospho-L-glutamate reductase: CYFUS_008834.
- L-Glutamate <=> Ammonia. L-Glutamate + NAD+ + H2O <=> 2-Oxoglutarate + Ammonia + NADH + H+ (R00243, EC 1.4.1.3). Catalysed by glutamate dehydrogenase (NAD(P)+): CYFUS_003704, CYFUS_008157.
- L-Glutamate <=> Ammonia. L-Glutamate + NADP+ + H2O <=> 2-Oxoglutarate + Ammonia + NADPH + H+ (R00248, EC 1.4.1.3). Catalysed by glutamate dehydrogenase (NAD(P)+): CYFUS_003704, CYFUS_008157.
- L-Glutamine => Ammonia. L-Glutamine + H2O <=> L-Glutamate + Ammonia (R00256, EC 6.3.5.5). Catalysed by carbamoyl-phosphate synthase large subunit: CYFUS_005580; carbamoyl-phosphate synthase small subunit: CYFUS_004506.
- Urea => Ammonia + HCO3-. Urea + 2 H2O <=> HCO3- + 2 Ammonia (R13420, EC 3.5.1.5). Catalysed by urease subunit alpha: CYFUS_009076; urease subunit gamma/beta: CYFUS_009077.
- 2-Oxoglutarate => L-Glutamate. L-Alanine + 2-Oxoglutarate <=> Pyruvate + L-Glutamate (R00258, EC 2.6.1.2). Catalysed by alanine-synthesizing transaminase: CYFUS_001103.
- 2-Oxoglutarate => L-Glutamate. L-Aspartate + 2-Oxoglutarate <=> Oxaloacetate + L-Glutamate (R00355, EC 2.6.1.1). Catalysed by aspartate aminotransferase: CYFUS_000821, CYFUS_005582.

Modules complete in this genome:
- Ornithine biosynthesis, glutamate => ornithine (M00028)
- Arginine biosynthesis, ornithine => arginine (M00844)
